L-serine biosynthesis in Musa acuminata AAA Group

Class: Amino-acid biosynthesis. Proteins placed by automatic annotation (unreviewed entries).

Sub-pathway: L-serine from 3-phospho-D-glycerate
Step 2 of 3: phosphoserine transaminase (EC 2.6.1.52). Genes: A0A411JIH1
  O-phospho-L-serine + 2-oxoglutarate = 3-phosphooxypyruvate + L-glutamate [RHEA:14329]
  4-(phosphooxy)-L-threonine + 2-oxoglutarate = (R)-3-hydroxy-2-oxo-4-phosphooxybutanoate + L-glutamate [RHEA:16573]
